One subsystem of EMBL GEMs Nocardioides luteus BAFB, a genome-scale metabolic model of Nocardioides luteus BAFB: 10 reactions and 7 genes.
The model file names no subsystems; reactions are grouped by the subsystem or pathway that their identifiers have in BiGG, VMH, KEGG or MetaCyc, so a group may be only a fragment of its pathway.

- H+ + NADPH + O2 + Palmitoyl-CoA (n-C16:0CoA) => 2 H2O + Hexadecenoyl-CoA (n-C16:1CoA) + NADP+ in the cytosol. Palmitoyl CoA desaturase  n C160CoA   n C161CoA (EC 1.14.19.1), encoded by WP_045547694.1.
- ATP + 9 CoA + 7 FAD + 8 H2O + 8 NAD+ + Octadecenoate (n-C18:1) => 9 Acetyl-CoA + AMP + 7 FADH2 + 8 H+ + 8 NADH + Diphosphate in the cytosol. FAO10, encoded by WP_045546951.1 and WP_045546952.1 and WP_045547403.1 and WP_045548074.1.
- ATP + 8 CoA + 6 FAD + 7 H2O + Hexadecenoate (n-C16:1) + 7 NAD+ => 8 Acetyl-CoA + AMP + 6 FADH2 + 7 H+ + 7 NADH + Diphosphate in the cytosol. FAO11, encoded by WP_045546951.1 and WP_045546952.1 and WP_045547403.1 and WP_045548074.1.
- Dodecanoate (n-C12:0) + 3 H+ + Malonyl-CoA + 2 NADPH => CO2 + CoA + H2O + 2 NADP+ + Tetradecanoate (n-C14:0) in the cytosol. Fatty acid synthase  n C140 (EC 2.3.1.85), encoded by WP_045551615.1.
- ATP + 7 CoA + 6 FAD + 6 H2O + 6 NAD+ + Tetradecanoate (n-C14:0) => 7 Acetyl-CoA + AMP + 6 FADH2 + 6 H+ + 6 NADH + Diphosphate in the cytosol. Fatty acid oxidation (tetradecanoate), encoded by WP_045546951.1 and WP_045546952.1 and WP_045547403.1 and WP_045548074.1.
- H2O + Phosphatidyl 1D myo inositol => 1,2-Diacyl-sn-glycerol (dihexadecanoyl, n-C16:0) + H+ + 1D-myo-Inositol 1-phosphate in the cytosol. PLCD, encoded by WP_045550133.1.
- H2O + Phosphatidylethanolamine (dihexadecanoyl, n-C16:0) => 2-Acyl-sn-glycero-3-phosphoethanolamine (n-C16:0) + H+ + Hexadecanoate (n-C16:0) in the cytosol. PLIPA1E160 (EC 3.1.1.32), no gene assigned.
- ATP + 8 CoA + 7 FAD + 7 H2O + Hexadecanoate (n-C16:0) + 7 NAD+ => 8 Acetyl-CoA + AMP + 7 FADH2 + 7 H+ + 7 NADH + Diphosphate in the cytosol. Fatty acid oxidation (n-C16:0), encoded by WP_045546951.1 and WP_045546952.1 and WP_045547403.1 and WP_045548074.1.
- H2O + Phosphatidylethanolamine (dioctadecanoyl, n-C18:0) => 2-Acyl-sn-glycero-3-phosphoethanolamine (n-C18:0) + H+ + Octadecanoate (n-C18:0) in the cytosol. PLIPA1E180 (EC 3.1.1.32), no gene assigned.
- ATP + 9 CoA + 8 FAD + 8 H2O + 8 NAD+ + Octadecanoate (n-C18:0) => 9 Acetyl-CoA + AMP + 8 FADH2 + 8 H+ + 8 NADH + Diphosphate in the cytosol. Fatty acid oxidation (octadecanoate), encoded by WP_045546951.1 and WP_045546952.1 and WP_045547403.1 and WP_045548074.1.

Subsystem: Fatty Acid Metabolism